# Secondary metabolism > terpenoids > mevalonate pathway > 3-hydroxy-3-methylglutaryl-CoA synthase

Organism: Lotus japonicus
Source: MapMan bin assignment (MapMan store resource 543)

Genes assigned to this bin (3):
- lotjagi2g1v0151200
- lotjagi4g1v0218500
- lotjagi2g1v0430500

Identifier: 9.1.1.2
Parent bin: Secondary metabolism > terpenoids > mevalonate pathway
